Organism: Selaginella moellendorffii
Source: MapMan bin assignment (PLAZA 5.0)

Genes assigned to this bin (1):
- SMO367G0710

MapMan bin: Protein biosynthesis > ribosome biogenesis > large ribosomal subunit (LSU) > LSU proteome > component RPL37a
Identifier: 17.1.2.1.40
Parent bin: Protein biosynthesis > ribosome biogenesis > large ribosomal subunit (LSU) > LSU proteome
